L-proline degradation into L-glutamate in Desulfonema ishimotonii

Class: Amino-acid degradation. Proteins placed by automatic annotation (unreviewed entries).

Sub-pathway: L-glutamate from L-proline
Step 2 of 2: L-glutamate gamma-semialdehyde dehydrogenase (EC 1.2.1.88). Genes: DENIS_1719 (A0A401FUX1), DENIS_4689 (A0A401G3D7)
  L-glutamate 5-semialdehyde + NAD(+) + H2O = L-glutamate + NADH + 2 H(+) [RHEA:30235]
